Organism: Croceitalea dokdonensis DOKDO 023. Proteins placed by automatic annotation (unreviewed entries).

Sub-pathway: FMN from riboflavin (ATP route)
Step 1 of 1: riboflavin kinase (EC 2.7.1.26); FAD synthase (EC 2.7.7.2). Genes: I595_1972 (A0A0P7A6F1)
  riboflavin + ATP = FMN + ADP + H(+) [RHEA:14357]
  FMN + ATP + H(+) = FAD + diphosphate [RHEA:17237]

Pathway: FMN biosynthesis (cofactor biosynthesis) in Croceitalea dokdonensis DOKDO 023.
